# Cell cycle organisation > cytokinesis > preprophase microtubule organization > microtubule-associated protein (MOR1)

Organism: Medicago truncatula
Source: MapMan bin assignment (PLAZA 5.0)

Genes assigned to this bin (2):
- Medtr1g094165
- Medtr8g023010

Identifier: 13.4.1.1
Parent bin: Cell cycle organisation > cytokinesis > preprophase microtubule organization
